Brucella sp. 141012304
======================

Carbohydrate-active enzymes of this genome, by CAZy family (locus or protein name [GenBank protein]).
Taxonomy ID: 1885919
Lineage: cellular organisms; Bacteria; Pseudomonadati; Pseudomonadota; Alphaproteobacteria; Hyphomicrobiales; Brucellaceae; Brucella/Ochrobactrum group; Brucella; unclassified Brucella
Glycoside Hydrolases (GH) in 23 proteins; GlycosylTransferases (GT) in 31 proteins; Carbohydrate Esterases (CE) in 3 proteins; Carbohydrate-Binding Modules (CBM) in 2 proteins

GH3
  BR141012304_11781 [SCD24185.1]
GH9
  BR141012304_20837 [SCD25303.1]
GH23
  BR141012304_11270 [SCD23689.1]
  BR141012304_10493 [SCD22934.1]
  BR141012304_11196 [SCD23616.1]
  BR141012304_11998 [SCD24397.1]
GH24
  BR141012304_11913 [SCD24314.1]
  BR141012304_10350 [SCD22792.1]
GH25
  BR141012304_11266 [SCD23685.1]
  BR141012304_20315 [SCD24789.1]
GH26
  BR141012304_20477 [SCD24948.1]
GH102
  BR141012304_10661 [SCD23101.1]
GH103
  BR141012304_10891 [SCD23321.1]
  BR141012304_21111 [SCD25569.1]
  BR141012304_11265 [SCD23684.1]
  BR141012304_10529 [SCD22970.1]
GH108
  BR141012304_11802 [SCD24206.1]
GH140
  BR141012304_20271 [SCD24745.1]
GHnc
  BR141012304_20908 [SCD25367.1]
  BR141012304_21110 (Virb1) [SCD25568.1]
  BR141012304_11488 [SCD23900.1]
GT2
  BR141012304_10047 [SCD22493.1]
  BR141012304_21144 [SCD25602.1]
  BR141012304_21170 [SCD25628.1]
  BR141012304_20474 [SCD24945.1]
  BR141012304_10353 [SCD22795.1]
  BR141012304_20264 [SCD24738.1]
  BR141012304_10248 [SCD22693.1]
  BR141012304_20267 [SCD24741.1]
  BR141012304_11554 [SCD23966.1]
GT4
  BR141012304_20258 [SCD24732.1]
  BR141012304_11205 [SCD23625.1]
  BR141012304_20257 [SCD24731.1]
  BR141012304_20256 [SCD24730.1]
  BR141012304_20269 [SCD24743.1]
GT19
  BR141012304_11538 (LpxB) [SCD23950.1]
GT25+GT121
  BR141012304_12025 [SCD24423.1]
GT26
  BR141012304_21141 [SCD25599.1]
GT28
  BR141012304_11281 (MurG) [SCD23700.1]
GT30
  BR141012304_20737 (KdtA) [SCD25205.1]
GT32
  BR141012304_11713 [SCD24118.1]
GT51
  BR141012304_10002 (fragment) [SCD22448.1]
  BR141012304_12058 [SCD24456.1]
  BR141012304_11745 [SCD24150.1]
  BR141012304_10935 [SCD23365.1]
  BR141012304_10443 [SCD22884.1]
GT84+GH189+GH94
  BR141012304_10448 [SCD22889.1]
GT102+GT103
  BR141012304_10049 [SCD22495.1]
GT119
  BR141012304_11280 (FtsW) [SCD23699.1]
GTnc
  BR141012304_10167 [SCD22612.1]
CE4
  BR141012304_10204 [SCD22649.1]
CE9
  BR141012304_20108 (NagA) [SCD24584.1]
CE11
  BR141012304_11288 (LpxC) [SCD23707.1]
CBM50
  BR141012304_10119 [SCD22564.1]
  BR141012304_11772 [SCD24176.1]